Pathway: ABC transporters - Microvirgula aerodenitrificans
KEGG pathway maer02010
Organism: Microvirgula aerodenitrificans (Prokaryotes > Bacteria > Betaproteobacteria > Microvirgula)
Derived from the reference map by orthology, which does not show that the pathway is active here.
Class: Environmental Information Processing > Membrane transport

Interactions and regulation (reference wiring, genes placed by orthology):
- Sulfate/Thiosulfate is linked to the complex of DAI18_05885 [cysA] + cysW + cysT + DAI18_05905 [cysP] (relation type not given).
- Orthophosphate is linked to the complex of DAI18_03995 [pstB] + DAI18_03990 [pstA] + pstC + DAI18_03980 [pstS] (relation type not given).
- L-Glutamine is linked to the complex of DAI18_00735 [glnQ] + DAI18_00730 [glnP] + DAI18_00725 [glnH] (relation type not given).
- Lipopolysaccharide is linked to DAI18_08280 [wzm] (relation type not given).
- Alkanesulfonate is linked to the complex of ssuB/DAI18_09190 [ssuB] + DAI18_11440 [ssuC] + DAI18_11455 [ssuA]/DAI18_14650 [ssuA] (relation type not given).
- L-Glutamate/L-Aspartate is linked to the complex of DAI18_06420 [gltL] + DAI18_06430 [gltJ] + DAI18_06425 [gltK] + DAI18_06435 [gltI] (relation type not given).
- Lipo-oligosaccharide is linked to the complex of DAI18_16975 [nodI] + DAI18_01525 [nodJ] (relation type not given).
- Spermidine/Putrescine is linked to the complex of DAI18_03610 [potA] + DAI18_03605 [potB] + DAI18_03600 [potC] + DAI18_12750 [potD]/DAI18_03595 [potD]/DAI18_05655 [potD] (relation type not given).
- Fe3+ is linked to the complex of DAI18_11730 [afuC]/DAI18_15260 [afuC] + DAI18_11725 [afuB]/DAI18_15265 [afuB]/DAI18_03515 [afuB] + DAI18_11720 [afuA]/DAI18_15255 [afuA]/DAI18_03520 [afuA] (relation type not given).
- Molybdate is linked to the complex of DAI18_02490 [modC] + modB + modA (relation type not given).
- L-Cystine is linked to the complex of DAI18_05305 [tcyB] + DAI18_05300 [tcyA] (relation type not given).
- Lipoprotein is linked to the complex of lolD + DAI18_13515 [lolC_E_F] (relation type not given).
- Putrescine is linked to the complex of DAI18_15565 [potI] + DAI18_15555 [potG] + DAI18_15550 [potF]/DAI18_06620 [potF] + DAI18_15560 [potH] (relation type not given).
- Lipopolysaccharide is linked to the complex of lptB + lptG + lptF (relation type not given).
- Betaine/Choline/L-Proline is linked to the complex of DAI18_13890 [proV] + DAI18_01085 [proW] + DAI18_14985 [proX] (relation type not given).
- Betaine/Choline/L-Proline is linked to the complex of DAI18_08510 [opuA] + DAI18_08495 [opuBD]/DAI18_08505 [opuBD] + DAI18_08500 [opuC] (relation type not given).
- L-Valine/L-Leucine/L-Isoleucine is linked to the complex of DAI18_13385 [livF]/DAI18_01090 [livF] + DAI18_13380 [livG]/DAI18_01095 [livG] + DAI18_01100 [livM] + DAI18_13395 [livH] + DAI18_13390 [livK] group (DAI18_13390 [livK], DAI18_13995 [livK], DAI18_14910 [livK], DAI18_15195 [livK], DAI18_15515 [livK], DAI18_15600 [livK], DAI18_16775 [livK]) (relation type not given).
- D-Methionine is linked to the complex of DAI18_01225 [metN]/DAI18_06000 [metN] + DAI18_01220 [metI]/DAI18_05995 [metI] + DAI18_14570 [metQ]/DAI18_01215 [metQ]/DAI18_06005 [metQ] (relation type not given).
- Dipeptide/Heme/5-Aminolevulinate is linked to the complex of DAI18_10375 [dppF] + dppD + DAI18_10365 [dppC] + DAI18_10360 [dppB] + DAI18_10285 [dppA]/DAI18_10355 [dppA]/DAI18_00615 [dppA] (relation type not given).
- Fe(III)dicitrate is linked to DAI18_14100 [fecE]/DAI18_18600 [fecE] (relation type not given).
- Phospholipid is linked to the complex of DAI18_10260 [mlaF]/DAI18_12430 [mlaF] + DAI18_10255 [mlaE]/DAI18_12435 [mlaE] + DAI18_12445 [mlaC] + mlaD/DAI18_10265 [mlaD] + DAI18_12450 [mlaB] (relation type not given).
- Fe(III)hydroxamate is linked to the complex of DAI18_18615 [fhuD] + DAI18_18605 [fhuB] (relation type not given).
- Zinc cation is linked to the complex of DAI18_08685 [znuC] + DAI18_08690 [znuB] + DAI18_08680 [znuA] (relation type not given).
- AI-2/D-Ribose/D-Xylose is linked to the complex of DAI18_16630 [rbsA] + rbsC + DAI18_16620 [rbsB] (relation type not given).

Genes:
- DAI18_05905: sulfate ABC transporter substrate-binding protein [K02048]
- DAI18_07440: sulfate transporter subunit [K23163]
- cysT (DAI18_05895): sulfate ABC transporter permease subunit CysT [K02046]
- cysW (DAI18_05890): sulfate ABC transporter permease subunit CysW [K02047]
- DAI18_05885: sulfate ABC transporter ATP-binding protein [K02045; EC 7.3.2.3]
- DAI18_11455: sulfonate ABC transporter substrate-binding protein [K15553]
- DAI18_14650: sulfonate ABC transporter substrate-binding protein [K15553]
- DAI18_11440: aliphatic sulfonate ABC transporter permease SsuC [K15554]
- DAI18_09190: ABC transporter ATP-binding protein [K15555; EC 7.6.2.14]
- ssuB (DAI18_11445): aliphatic sulfonate ABC transporter ATP-binding protein [K15555; EC 7.6.2.14]
- modA (DAI18_02505): molybdate ABC transporter substrate-binding protein [K02020]
- modB (DAI18_02495): molybdate ABC transporter permease subunit [K02018]
- DAI18_02490: molybdenum ABC transporter ATP-binding protein [K02017; EC 7.3.2.5]
- DAI18_11720: Fe(3+) ABC transporter substrate-binding protein [K02012]
- DAI18_15255: putative 2-aminoethylphosphonate ABC transporter substrate-binding protein [K02012]
- DAI18_03520: ABC transporter substrate-binding protein [K02012]
- DAI18_11725: ABC transporter permease [K02011]
- DAI18_15265: putative 2-aminoethylphosphonate ABC transporter permease subunit [K02011]
- DAI18_03515: iron ABC transporter permease [K02011]
- DAI18_11730: ABC transporter ATP-binding protein [K02010; EC 7.2.2.7]
- DAI18_15260: putative 2-aminoethylphosphonate ABC transporter ATP-binding protein [K02010; EC 7.2.2.7]
- DAI18_12750: spermidine/putrescine ABC transporter substrate-binding protein [K11069]
- DAI18_03595: spermidine/putrescine ABC transporter substrate-binding protein [K11069]
- DAI18_05655: spermidine/putrescine ABC transporter substrate-binding protein [K11069]
- DAI18_03600: ABC transporter permease [K11070]
- DAI18_03605: ABC transporter permease [K11071]
- DAI18_03610: polyamine ABC transporter ATP-binding protein [K11072; EC 7.6.2.11]
- DAI18_15550: spermidine/putrescine ABC transporter substrate-binding protein PotF [K11073]
- DAI18_06620: spermidine/putrescine ABC transporter substrate-binding protein PotF [K11073]
- DAI18_15565: putrescine ABC transporter permease PotI [K11074]
- DAI18_15560: putrescine ABC transporter permease PotH [K11075]
- DAI18_15555: polyamine ABC transporter ATP-binding protein [K11076; EC 7.6.2.16]
- DAI18_14985: ABC transporter substrate-binding protein [K02002]
- DAI18_01085: proline/glycine betaine ABC transporter permease [K02001]
- DAI18_13890: ABC transporter ATP-binding protein [K02000; EC 7.6.2.9]
- DAI18_08500: glycine/betaine ABC transporter substrate-binding protein [K05845]
- DAI18_08495: glycine/betaine ABC transporter permease [K05846]
- DAI18_08505: ABC transporter permease [K05846]
- DAI18_08510: ABC transporter ATP-binding protein [K05847; EC 7.6.2.9]
- DAI18_12445: ABC transporter substrate-binding protein [K07323]
- DAI18_10265: hypothetical protein [K02067]
- mlaD (DAI18_12440): outer membrane lipid asymmetry maintenance protein MlaD [K02067]
- DAI18_10255: ABC transporter permease [K02066]
- DAI18_12435: ABC transporter permease [K02066]
- DAI18_12450: STAS domain-containing protein [K07122]
- DAI18_10260: ABC transporter ATP-binding protein [K02065]
- DAI18_12430: ABC transporter ATP-binding protein [K02065]
- DAI18_16620: ribose ABC transporter substrate-binding protein RbsB [K10439]
- rbsC (DAI18_16625): ribose ABC transporter permease [K10440]
- DAI18_16630: D-xylose ABC transporter ATP-binding protein [K10441; EC 7.5.2.7]
- DAI18_16635: D-ribose pyranase [K06726; EC 5.4.99.62]
- DAI18_03980: phosphate ABC transporter substrate-binding protein PstS [K02040]
- pstC (DAI18_03985): phosphate ABC transporter permease subunit PstC [K02037]
- DAI18_03990: phosphate ABC transporter permease PtsA [K02038]
- DAI18_03995: phosphate ABC transporter ATP-binding protein PstB [K02036; EC 7.3.2.1]
- DAI18_00725: glutamine ABC transporter substrate-binding protein GlnH [K10036]
- DAI18_00730: glutamine ABC transporter permease GlnP [K10037]
- DAI18_00735: glutamine ABC transporter ATP-binding protein GlnQ [K10038; EC 7.4.2.1]
- DAI18_06435: amino acid ABC transporter substrate-binding protein [K10001]
- DAI18_06425: amino acid ABC transporter permease [K10002]
- DAI18_06430: amino acid ABC transporter permease [K10003]
- DAI18_06420: amino acid ABC transporter ATP-binding protein [K10004; EC 7.4.2.1]
- DAI18_05300: cystine ABC transporter substrate-binding protein [K02424]
- DAI18_05305: amino acid ABC transporter permease [K10009]
- DAI18_13390: ABC transporter permease [K01999]
- DAI18_13995: branched-chain amino acid ABC transporter substrate-binding protein [K01999]
- DAI18_14910: branched chain amino acid ABC transporter substrate-binding protein [K01999]
- DAI18_15195: branched chain amino acid ABC transporter substrate-binding protein [K01999]
- DAI18_15515: ABC transporter permease [K01999]
- DAI18_15600: branched chain amino acid ABC transporter substrate-binding protein [K01999]
- DAI18_16775: branched chain amino acid ABC transporter substrate-binding protein [K01999]
- DAI18_13395: branched-chain amino acid ABC transporter permease [K01997]
- DAI18_01100: ABC transporter ATP-binding protein [K01998]
- DAI18_13380: ABC transporter ATP-binding protein [K01995]
- DAI18_01095: ABC transporter ATP-binding protein [K01995]
- DAI18_13385: ABC transporter ATP-binding protein [K01996]
- DAI18_01090: ABC transporter ATP-binding protein [K01996]
- DAI18_14570: methionine ABC transporter substrate-binding protein [K02073]
- DAI18_01215: ABC transporter substrate-binding protein [K02073]
- DAI18_06005: methionine ABC transporter substrate-binding protein [K02073]
- DAI18_01220: metal ABC transporter permease [K02072]
- DAI18_05995: ABC transporter permease [K02072]
- DAI18_01225: methionine ABC transporter ATP-binding protein [K02071]
- DAI18_06000: methionine ABC transporter ATP-binding protein [K02071]
- DAI18_10285: ABC transporter substrate-binding protein [K12368]
- DAI18_10355: ABC transporter substrate-binding protein [K12368]
- DAI18_00615: ABC transporter substrate-binding protein [K12368]
- DAI18_10360: peptide ABC transporter permease [K12369]
- DAI18_10365: dipeptide ABC transporter permease DppC [K12370]
- dppD (DAI18_10370): dipeptide ABC transporter ATP-binding protein DppD [K12371]
- DAI18_10375: ABC transporter ATP-binding protein [K12372]
- DAI18_13850: ABC transporter substrate-binding protein [K13893]
- DAI18_01730: microcin ABC transporter permease [K13894]
- DAI18_01720: ABC transporter permease [K13895]
- DAI18_01715: ABC transporter ATP-binding protein [K13896]
- DAI18_14100: ABC transporter ATP-binding protein [K23184; EC 7.2.2.18]
- DAI18_18600: hypothetical protein [K23184; EC 7.2.2.18]
- DAI18_18615: iron-siderophore ABC transporter substrate-binding protein [K23227]
- DAI18_18605: Fe(3+)-hydroxamate ABC transporter permease FhuB [K23228]
- DAI18_08680: ABC transporter substrate-binding protein [K09815]
- DAI18_08690: metal ABC transporter permease [K09816]
- DAI18_08685: metal ABC transporter ATP-binding protein [K09817; EC 7.2.2.20]
- DAI18_08280: ABC transporter permease [K09690]
- DAI18_01525: nodulation protein NodJ [K09694]
- DAI18_16975: nodulation factor ABC transporter ATP-binding protein NodI [K09695]
- DAI18_13515: lipoprotein-releasing system transmembrane subunit LolC [K09808]
- lolD (DAI18_13520): lipoprotein-releasing ABC transporter ATP-binding protein LolD [K09810; EC 7.6.2.-]
- lptF (DAI18_14225): LPS export ABC transporter permease LptF [K07091]
- lptG (DAI18_14220): LPS export ABC transporter permease LptG [K11720]
- lptB (DAI18_12190): LPS export ABC transporter ATP-binding protein [K06861; EC 7.5.2.5]
- DAI18_13220: hypothetical protein [K19341]
- DAI18_07195: hypothetical protein [K19341]
- DAI18_13225: ABC transporter ATP-binding protein [K19340]
- DAI18_07190: copper ABC transporter ATP-binding protein [K19340]
- DAI18_05100: ABC transporter permease [K09811]
- ftsE (DAI18_05095): cell division ATP-binding protein FtsE [K09812]
- DAI18_16670: ABC transporter ATP-binding protein/permease [K14698; EC 7.-.-.-]
- DAI18_16665: ABC transporter ATP-binding protein [K14699; EC 7.-.-.-]
- msbA (DAI18_08900): lipid A export permease/ATP-binding protein MsbA [K11085; EC 7.5.2.6]
- DAI18_04805: type I secretion system permease/ATPase [K11004]
- DAI18_06165: ABC transporter ATP-binding protein [K13409]
- DAI18_12640: ABC transporter ATP-binding protein/permease [K24821]
- DAI18_08335: type I secretion system permease/ATPase [K12536]
- DAI18_08645: MacB family efflux pump subunit [K05685; EC 7.6.2.-]
